EMBL GEMs Ehrlichia ruminantium str Welgevonden: Nucleotide Salvage Pathway
Organism: Ehrlichia ruminantium str Welgevonden
48 reactions and 18 genes.
The model file names no subsystems; reactions are grouped by the subsystem or pathway that their identifiers have in BiGG, VMH, KEGG or MetaCyc, so a group may be only a fragment of its pathway.

- AMP + ATP <-> 2 ADP in the cytosol. Adenylate kinase (EC 2.7.4.3), encoded by WP_011155269.1.
- AMP + GTP <-> ADP + GDP in the cytosol. Adentylate kinase (GTP) (EC 2.7.4.4), encoded by WP_011155269.1.
- AMP + ITP <-> ADP + IDP in the cytosol. Adentylate kinase (ITP), encoded by WP_011155269.1.
- Cytosine + H+ + H2O -> Ammonium + Uracil in the cytosol. Cytosine deaminase (EC 3.5.4.1), no gene assigned.
- 5-Phospho-alpha-D-ribose 1-diphosphate + Uracil -> Diphosphate + UMP in the cytosol. Uracil phosphoribosyltransferase (EC 2.4.2.9), no gene assigned.
- ATP + UMP <-> ADP + UDP in the cytosol. UMP kinase (EC 2.7.4.4), encoded by WP_011155292.1 or WP_011155402.1 or WP_080512706.1.
- ATP + CMP <-> ADP + CDP in the cytosol. Cytidylate kinase (CMP) (EC 2.7.4.25), encoded by WP_011155292.1 or WP_080512706.1.
- ATP + CDP <-> ADP + CTP in the cytosol. Nucleoside-diphosphate kinase (ATP:CDP) (EC 2.7.4.6), encoded by WP_011155535.1.
- CTP + Reduced thioredoxin -> DCTP + H2O + Oxidized thioredoxin in the cytosol. Ribonucleoside triphosphate reductase  CTP (EC 1.17.4.2), encoded by WP_011155432.1.
- DCTP + H+ + H2O -> DUTP + Ammonium in the cytosol. DCTP deaminase (EC 3.5.4.13), encoded by WP_011155378.1.
- DUTP + H2O -> DUMP + H+ + Diphosphate in the cytosol. DUTP diphosphatase (EC 3.6.1.23), encoded by WP_080512705.1.
- DUMP + H2O -> Deoxyuridine + Phosphate in the cytosol. 5'-nucleotidase (dUMP) (EC 3.1.3.89), encoded by WP_011256050.1.
- ATP + Deoxyuridine -> ADP + DUMP + H+ in the cytosol. Deoxyuridine kinase (ATP:Deoxyuridine) (EC 2.7.1.21), no gene assigned.
- ATP + DUMP <-> ADP + DUDP in the cytosol. Uridylate kinase (dUMP) (EC 2.7.4.9), encoded by WP_011155292.1 or WP_011155402.1 or WP_011155424.1.
- ATP + DUDP <-> ADP + DUTP in the cytosol. Nucleoside-diphosphate kinase (ATP:dUDP) (EC 2.7.4.6), encoded by WP_011155535.1.
- ATP + DCDP <-> ADP + DCTP in the cytosol. Nucleoside-diphosphate kinase (ATP:dCDP) (EC 2.7.4.6), encoded by WP_011155535.1.
- CDP + Reduced thioredoxin -> DCDP + H2O + Oxidized thioredoxin in the cytosol. Ribonucleoside-diphosphate reductase (CDP) (EC 1.17.4.1), encoded by WP_011155432.1 or (WP_011155008.1 and WP_011155245.1).
- ATP + DCMP <-> ADP + DCDP in the cytosol. Cytidylate kinase (dCMP) (EC 2.7.4.25), encoded by WP_011155292.1 or WP_080512706.1.
- ATP + DAMP <-> ADP + DADP in the cytosol. Deoxyadenylate kinase (EC 2.7.4.3), encoded by WP_011155269.1 or WP_011155534.1.
- ATP + DADP <-> ADP + DATP in the cytosol. Nucleoside-diphosphate kinase (ATP:dADP) (EC 2.7.4.6), encoded by WP_011155535.1.
- ATP + DGMP <-> ADP + DGDP in the cytosol. Deoxyguanylate kinase (dGMP:ATP) (EC 2.7.4.8), encoded by WP_011155353.1.
- ATP + DGDP <-> ADP + DGTP in the cytosol. Nucleoside-diphosphate kinase (ATP:dGDP) (EC 2.7.4.6), encoded by WP_011155535.1.
- DGTP + H2O -> Deoxyguanosine + Inorganic triphosphate in the cytosol. Nucleoside triphosphate tripolyhydrolase (EC 3.1.5.1), encoded by WP_011155056.1.
- 2 GTP -> 2 Diphosphate + Cyclic diguanosine monophosphate in the cytosol. Diguanylate cyclase, encoded by WP_011155002.1 or WP_011155341.1.
- ATP + DTMP <-> ADP + DTDP in the cytosol. DTMP kinase (EC 2.7.4.9), encoded by WP_011155424.1.
- ATP + DTDP <-> ADP + DTTP in the cytosol. Nucleoside-diphosphate kinase (ATP:dTDP) (EC 2.7.4.6), encoded by WP_011155535.1.
- H2O + 5-Phosphoguanylyl(3->5)guanosine -> 2 GMP + H+ in the cytosol. Linear diguanylate phosphodiesterase, no gene assigned.
- ATP + GMP <-> ADP + GDP in the cytosol. Guanylate kinase (GMP:ATP) (EC 2.7.4.8), encoded by WP_011155353.1.
- ATP + GDP <-> ADP + GTP in the cytosol. Nucleoside-diphosphate kinase (ATP:GDP) (EC 2.7.4.6), encoded by WP_011155535.1.
- ATP + UDP <-> ADP + UTP in the cytosol. Nucleoside-diphosphate kinase (ATP:UDP) (EC 2.7.4.6), encoded by WP_011155535.1.
- Reduced thioredoxin + UTP -> DUTP + H2O + Oxidized thioredoxin in the cytosol. Ribonucleoside triphosphate reductase  UTP (EC 1.17.4.2), encoded by WP_011155432.1.
- ATP + H+ + Nicotinate D-ribonucleotide <-> Deamino-NAD+ + Diphosphate in the cytosol. Nicotinate-nucleotide adenylyltransferase (EC 2.7.7.18), encoded by WP_011154973.1.
- DIMP + H2O -> Deoxyinosine + Phosphate in the cytosol. 5'-nucleotidase (dIMP), encoded by WP_011256050.1.
- DCMP + H2O -> Deoxycytidine + Phosphate in the cytosol. 5'-nucleotidase (dCMP) (EC 3.1.3.89), encoded by WP_011256050.1.
- DTMP + H2O -> Phosphate + Thymidine in the cytosol. 5'-nucleotidase (dTMP) (EC 3.1.3.89), encoded by WP_011256050.1.
- Phosphate + Thymidine <-> 2-Deoxy-D-ribose 1-phosphate + Thymine in the cytosol. Thymidine phosphorylase (EC 2.4.2.4), no gene assigned.
- Deoxyadenosine + Phosphate <-> 2-Deoxy-D-ribose 1-phosphate + Adenine in the cytosol. Purine-nucleoside phosphorylase (Deoxyadenosine) (EC 2.4.2.1), no gene assigned.
- Adenine + 5-Phospho-alpha-D-ribose 1-diphosphate -> AMP + Diphosphate in the cytosol. Adenine phosphoribosyltransferase (EC 2.4.2.8), no gene assigned.
- AMP + H2O -> Adenosine + Phosphate in the cytosol. 5'-nucleotidase (AMP) (EC 3.1.3.5), encoded by WP_011256050.1.
- Adenosine + ATP -> ADP + AMP + H+ in the cytosol. Adenosine kinase (EC 2.7.1.74), encoded by WP_011155269.1.
- DGMP + H2O -> Deoxyguanosine + Phosphate in the cytosol. 5'-nucleotidase (dGMP) (EC 3.1.3.89), encoded by WP_011256050.1.
- ADP + Reduced thioredoxin -> DADP + H2O + Oxidized thioredoxin in the cytosol. Ribonucleoside-diphosphate reductase (ADP) (EC 1.17.4.1), encoded by WP_011155432.1 or (WP_011155008.1 and WP_011155245.1).
- GDP + Reduced thioredoxin -> DGDP + H2O + Oxidized thioredoxin in the cytosol. Ribonucleoside-diphosphate reductase (GDP) (EC 1.17.4.1), encoded by WP_011155432.1 or (WP_011155008.1 and WP_011155245.1).
- Reduced thioredoxin + UDP -> DUDP + H2O + Oxidized thioredoxin in the cytosol. Ribonucleoside-diphosphate reductase (UDP) (EC 1.17.4.1), encoded by WP_011155432.1 or (WP_011155008.1 and WP_011155245.1).
- ATP + Reduced thioredoxin -> DATP + H2O + Oxidized thioredoxin in the cytosol. Ribonucleoside triphosphate reductase  ATP (EC 1.17.4.2), encoded by WP_011155432.1.
- GTP + Reduced thioredoxin -> DGTP + H2O + Oxidized thioredoxin in the cytosol. Ribonucleoside triphosphate reductase  GTP (EC 1.17.4.2), encoded by WP_011155432.1.
- ATP + Inosine -> ADP + H+ + IMP in the cytosol. Insosine kinase (EC 2.7.1.73), no gene assigned.
- H2O + IMP -> Inosine + Phosphate in the cytosol. 5'-nucleotidase (IMP) (EC 3.1.3.5), encoded by WP_011256050.1.